Clusters of the STRING functional association network
Organism: Oryza meridionalis
Each line gives the genes, then the name.

A0A0E0CUJ4, A0A0E0DKD3, A0A0E0EE51, A0A0E0ENF7, A0A0E0ENS1 -> Potassium ion antiporter activity, and MrfA-like Zn-binding domain
A0A0E0CTM3, A0A0E0DSU1, A0A0E0F224, A0A0E0F839, A0A0E0F915 -> Cation/H+ exchanger
A0A0E0C693, A0A0E0C7R4, A0A0E0CFS9, A0A0E0CH04, A0A0E0CU68, A0A0E0DL50, A0A0E0DX36, A0A0E0E2F1, A0A0E0E3D4, A0A0E0EJ25, A0A0E0EQN8 -> Transport of nucleotide sugars
A0A0E0C7R4, A0A0E0CU68, A0A0E0DL50, A0A0E0DX36, A0A0E0E2F1, A0A0E0E3D4 -> UAA transporter family, and UDP-glucose transmembrane transport
A0A0E0BWH4, A0A0E0C557, A0A0E0CA17, A0A0E0CDJ6, A0A0E0CGI5, A0A0E0CH97, A0A0E0CS53, A0A0E0CSH7, A0A0E0D0D9, A0A0E0D242, A0A0E0D2H9, A0A0E0D4R7, A0A0E0DH28, A0A0E0DI10, A0A0E0DI93, A0A0E0DLG7, A0A0E0DMK5, A0A0E0DN60, A0A0E0DPS3, A0A0E0DSJ2, A0A0E0DST2, A0A0E0DY01, A0A0E0E2Y7, A0A0E0E9D2, A0A0E0EJ35, A0A0E0EJ58, A0A0E0ELK9, A0A0E0EMB5, A0A0E0ESN1, A0A0E0F5W4 -> Zinc ion transport, and Cation efflux family
A0A0E0BWH4, A0A0E0CA17, A0A0E0CDJ6, A0A0E0CH97, A0A0E0CS53, A0A0E0CSH7, A0A0E0D0D9, A0A0E0D242, A0A0E0D2H9, A0A0E0DH28, A0A0E0DI10, A0A0E0DI93, A0A0E0DLG7, A0A0E0DMK5, A0A0E0DN60, A0A0E0DPS3, A0A0E0DSJ2, A0A0E0DST2, A0A0E0DY01, A0A0E0E2Y7, A0A0E0E9D2, A0A0E0EJ58, A0A0E0ELK9, A0A0E0EMB5 -> Zinc ion transport, and Cation efflux family
A0A0E0BWH4, A0A0E0CDJ6, A0A0E0CH97, A0A0E0D0D9, A0A0E0D242, A0A0E0DI10, A0A0E0DI93, A0A0E0DLG7, A0A0E0DMK5, A0A0E0DN60, A0A0E0DPS3, A0A0E0DST2, A0A0E0E2Y7, A0A0E0E9D2, A0A0E0ELK9, A0A0E0EMB5 -> Zinc ion transport
A0A0E0CDJ6, A0A0E0CH97, A0A0E0D242, A0A0E0DI10, A0A0E0DLG7, A0A0E0DMK5, A0A0E0DN60, A0A0E0DPS3, A0A0E0ELK9, A0A0E0EMB5 -> Zinc ion transport
A0A0E0DI10, A0A0E0DLG7, A0A0E0DPS3, A0A0E0ELK9, A0A0E0EMB5 -> Zinc efflux and compartmentalization by the SLC30 family, and ZIP Zinc transporter
A0A0E0CA17, A0A0E0CS53, A0A0E0CSH7, A0A0E0D2H9, A0A0E0DSJ2, A0A0E0DY01 -> Dimerisation domain of Zinc Transporter, and Phenazine biosynthesis
A0A0E0BW54, A0A0E0C0G0, A0A0E0C190, A0A0E0C3W6, A0A0E0C493, A0A0E0CB06, A0A0E0CBA1, A0A0E0CGJ8, A0A0E0CP28, A0A0E0CSN5, A0A0E0CXS6, A0A0E0CY59, A0A0E0CZ81, A0A0E0D1S5, A0A0E0D5N9, A0A0E0DHN8, A0A0E0DKL5, A0A0E0E4N9, A0A0E0EDE1, A0A0E0EHZ2, A0A0E0EN09, A0A0E0F2V1 -> Mixed, incl. Cellular manganese ion homeostasis, and SUN domain
A0A0E0BW54, A0A0E0CBA1, A0A0E0CP28, A0A0E0CSN5, A0A0E0CXS6, A0A0E0CY59, A0A0E0CZ81, A0A0E0D1S5, A0A0E0DHN8, A0A0E0EDE1, A0A0E0EHZ2, A0A0E0EN09, A0A0E0F2V1 -> Cellular manganese ion homeostasis, and Tubulin domain
A0A0E0CBA1, A0A0E0CP28, A0A0E0CXS6, A0A0E0CZ81, A0A0E0DHN8, A0A0E0EHZ2 -> VIT family, and Tubulin domain
A0A0E0BW54, A0A0E0CSN5, A0A0E0CY59, A0A0E0EDE1, A0A0E0EN09 -> Mixed, incl. WPP domain-interacting protein 1/2/3, and VIT family
A0A0E0C0G0, A0A0E0C493, A0A0E0CB06, A0A0E0D5N9, A0A0E0E4N9 -> SUN domain, and Nuclear inner membrane
A0A0E0C2M1, A0A0E0C606, A0A0E0C674, A0A0E0C865, A0A0E0C8Q8, A0A0E0CC83, A0A0E0CDF0, A0A0E0CE33, A0A0E0CJ14, A0A0E0CJH3, A0A0E0CN84, A0A0E0CPR4, A0A0E0CTL3, A0A0E0CWF4, A0A0E0CX98, A0A0E0CXI2, A0A0E0D2Z9, A0A0E0D3Y6, A0A0E0D690, A0A0E0D9B6, A0A0E0DBN9, A0A0E0DE94, A0A0E0DHE9, A0A0E0DKF9, A0A0E0DNW4, A0A0E0DP43, A0A0E0DST1, A0A0E0DTC2, A0A0E0DUK2, A0A0E0DUP9, A0A0E0E267, A0A0E0E2U9, A0A0E0E6U2, A0A0E0EBN5, A0A0E0EMC6, A0A0E0ENM5, A0A0E0ENR5, A0A0E0EP47, A0A0E0ETZ8, A0A0E0EU33, A0A0E0EUG4, A0A0E0EUG6, A0A0E0EWG4, A0A0E0EWH7, A0A0E0EWT5, A0A0E0EXD7, A0A0E0F044, A0A0E0F170, A0A0E0F1L6, A0A0E0F236, A0A0E0F238, A0A0E0F240, A0A0E0F4Y5, A0A0E0F8J0, A0A0E0F8X8, A0A0E0FA26, A0A0E0FAQ4, A0A0E0FD08 -> Multi antimicrobial extrusion protein, and tRNA 5-leader removal
A0A0E0C2M1, A0A0E0C606, A0A0E0C674, A0A0E0C865, A0A0E0C8Q8, A0A0E0CC83, A0A0E0CDF0, A0A0E0CJ14, A0A0E0CJH3, A0A0E0CN84, A0A0E0CPR4, A0A0E0CTL3, A0A0E0CWF4, A0A0E0D3Y6, A0A0E0D690, A0A0E0DBN9, A0A0E0DE94, A0A0E0DHE9, A0A0E0DKF9, A0A0E0DNW4, A0A0E0DP43, A0A0E0DST1, A0A0E0DTC2, A0A0E0DUK2, A0A0E0DUP9, A0A0E0E267, A0A0E0E2U9, A0A0E0EMC6, A0A0E0ENM5, A0A0E0ENR5, A0A0E0EP47, A0A0E0ETZ8, A0A0E0EUG4, A0A0E0EUG6, A0A0E0EWG4, A0A0E0EXD7, A0A0E0F044, A0A0E0F170, A0A0E0F236, A0A0E0F238, A0A0E0F240, A0A0E0F4Y5, A0A0E0F8J0, A0A0E0F8X8, A0A0E0FA26, A0A0E0FAQ4 -> MatE, and tRNA 5-leader removal
A0A0E0C606, A0A0E0C8Q8, A0A0E0CC83, A0A0E0CDF0, A0A0E0CJ14, A0A0E0CJH3, A0A0E0CTL3, A0A0E0D690, A0A0E0DBN9, A0A0E0DE94, A0A0E0DKF9, A0A0E0DNW4, A0A0E0DP43, A0A0E0DST1, A0A0E0DTC2, A0A0E0DUP9, A0A0E0EUG4, A0A0E0EUG6, A0A0E0F170, A0A0E0F4Y5, A0A0E0F8J0, A0A0E0FA26, A0A0E0FAQ4 -> Mixed, incl. tRNA 5-leader removal, and RNase P subunit p30
A0A0E0C606, A0A0E0CDF0, A0A0E0CJ14, A0A0E0CJH3, A0A0E0DBN9, A0A0E0DE94, A0A0E0DKF9, A0A0E0DNW4, A0A0E0DP43, A0A0E0DST1, A0A0E0DTC2, A0A0E0DUP9, A0A0E0EUG4, A0A0E0EUG6, A0A0E0F170, A0A0E0F4Y5, A0A0E0F8J0, A0A0E0FA26 -> Mixed, incl. tRNA 5-leader removal, and RNase P subunit p30
A0A0E0C606, A0A0E0CDF0, A0A0E0CJ14, A0A0E0DE94, A0A0E0DKF9, A0A0E0DP43, A0A0E0DST1, A0A0E0DTC2, A0A0E0DUP9, A0A0E0F170, A0A0E0F8J0, A0A0E0FA26 -> Mixed, incl. Ribonuclease P activity, and RNase P subunit p30
A0A0E0C606, A0A0E0DST1, A0A0E0DTC2, A0A0E0F8J0, A0A0E0FA26 -> Ribonuclease P complex, and RNase P subunit p30
A0A0E0C2M1, A0A0E0C865, A0A0E0CN84, A0A0E0CPR4, A0A0E0D3Y6, A0A0E0DHE9, A0A0E0DUK2, A0A0E0E267, A0A0E0E2U9, A0A0E0EMC6, A0A0E0ENM5, A0A0E0ENR5, A0A0E0EP47, A0A0E0ETZ8, A0A0E0EWG4, A0A0E0EXD7, A0A0E0F044, A0A0E0F238, A0A0E0F240, A0A0E0F8X8 -> Multidrug and toxic compound extrusion family, eukaryotic
A0A0E0C2M1, A0A0E0CN84, A0A0E0CPR4, A0A0E0DHE9, A0A0E0DUK2, A0A0E0E267, A0A0E0EMC6, A0A0E0ENM5, A0A0E0ETZ8, A0A0E0EWG4, A0A0E0F044, A0A0E0F238 -> Multidrug and toxic compound extrusion family, eukaryotic
A0A0E0C2M1, A0A0E0CN84, A0A0E0CPR4, A0A0E0DUK2, A0A0E0ENM5 -> Multidrug and toxic compound extrusion family, eukaryotic
A0A0E0DHE9, A0A0E0E267, A0A0E0EMC6, A0A0E0F044, A0A0E0F238 -> Multidrug and toxic compound extrusion family, eukaryotic
A0A0E0C865, A0A0E0D3Y6, A0A0E0ENR5, A0A0E0EP47, A0A0E0EXD7 -> Multidrug and toxic compound extrusion family, eukaryotic
A0A0E0CE33, A0A0E0CX98, A0A0E0CXI2, A0A0E0D9B6, A0A0E0E6U2, A0A0E0EBN5, A0A0E0EU33, A0A0E0EWH7, A0A0E0F1L6, A0A0E0FD08 -> Multi antimicrobial extrusion protein DinF-like, and Multidrug and toxic compound extrusion family, eukaryotic
A0A0E0CE33, A0A0E0CXI2, A0A0E0D9B6, A0A0E0E6U2, A0A0E0F1L6 -> Multi antimicrobial extrusion protein DinF-like, and Multidrug and toxic compound extrusion family, eukaryotic
A0A0E0BYL2, A0A0E0C1C3, A0A0E0C4E8, A0A0E0C4J6, A0A0E0C941, A0A0E0C9Q0, A0A0E0CB72, A0A0E0CJE3, A0A0E0CLP9, A0A0E0CLZ0, A0A0E0CQ28, A0A0E0CUI3, A0A0E0CWJ9, A0A0E0CXL9, A0A0E0CZ53, A0A0E0D001, A0A0E0D1J4, A0A0E0D4Z2, A0A0E0D4Z3, A0A0E0DAN4, A0A0E0DGJ5, A0A0E0DMD8, A0A0E0DMF1, A0A0E0DRX2, A0A0E0DSC7, A0A0E0E3A9, A0A0E0EDP1, A0A0E0EDQ6, A0A0E0EPC7, A0A0E0EX34, A0A0E0EX59, A0A0E0EYP9, A0A0E0F1M1, A0A0E0F467, A0A0E0F7Y5, A0A0E0FC85 -> Mixed, incl. Yippee domain, and CTLH/CRA C-terminal to LisH motif domain
A0A0E0CJE3, A0A0E0CLZ0, A0A0E0CUI3, A0A0E0CWJ9, A0A0E0CXL9, A0A0E0D4Z2, A0A0E0D4Z3, A0A0E0DMF1, A0A0E0E3A9, A0A0E0EDP1, A0A0E0EX34, A0A0E0EX59, A0A0E0EYP9, A0A0E0F7Y5, A0A0E0FC85 -> Yippee domain, and CTLH/CRA C-terminal to LisH motif domain
A0A0E0CJE3, A0A0E0CLZ0, A0A0E0CXL9, A0A0E0D4Z2, A0A0E0D4Z3, A0A0E0DMF1, A0A0E0E3A9, A0A0E0EX59, A0A0E0EYP9, A0A0E0F7Y5 -> CTLH/CRA C-terminal to LisH motif domain, and Yippee domain
A0A0E0CLZ0, A0A0E0CXL9, A0A0E0DMF1, A0A0E0E3A9, A0A0E0F7Y5 -> CTLH/CRA C-terminal to LisH motif domain
A0A0E0C1C3, A0A0E0C4J6, A0A0E0C941, A0A0E0C9Q0, A0A0E0CLP9, A0A0E0CZ53, A0A0E0D001, A0A0E0D1J4, A0A0E0DAN4, A0A0E0DMD8, A0A0E0DRX2, A0A0E0DSC7, A0A0E0F1M1 -> Yip1 domain, and Integral component of Golgi membrane
A0A0E0C941, A0A0E0CZ53, A0A0E0D001, A0A0E0D1J4, A0A0E0DAN4 -> Yos1-like, and Yif1 family
A0A0E0C1C3, A0A0E0C4J6, A0A0E0CLP9, A0A0E0DMD8, A0A0E0DRX2, A0A0E0DSC7 -> Yip1 domain, and Golgi apparatus membrane protein TVP23-like
A0A0E0C1T2, A0A0E0CDS4, A0A0E0CP96, A0A0E0CP98, A0A0E0CSD1, A0A0E0CSZ7, A0A0E0CWP7, A0A0E0D601, A0A0E0DGR4, A0A0E0DIL8, A0A0E0DJ27, A0A0E0DPX4, A0A0E0DR46, A0A0E0DVL1, A0A0E0DX46, A0A0E0DXA9, A0A0E0E2T0, A0A0E0E2V4, A0A0E0E587, A0A0E0E5S0, A0A0E0EAG7, A0A0E0EG83, A0A0E0EHS1, A0A0E0EN25, A0A0E0EQJ4, A0A0E0F0B9, A0A0E0F1A7, A0A0E0F1C4 -> Mixed, incl. PPPDE peptidase domain, and Lipase-like
A0A0E0CP98, A0A0E0CSD1, A0A0E0D601, A0A0E0DGR4, A0A0E0DIL8, A0A0E0DPX4, A0A0E0DVL1, A0A0E0DX46, A0A0E0DXA9, A0A0E0E2T0, A0A0E0E2V4, A0A0E0E5S0, A0A0E0EAG7, A0A0E0EG83, A0A0E0EHS1, A0A0E0EQJ4, A0A0E0F0B9 -> Mixed, incl. Lipase-like, and PPPDE peptidase domain
A0A0E0CP98, A0A0E0DGR4, A0A0E0DIL8, A0A0E0DPX4, A0A0E0DVL1, A0A0E0DX46, A0A0E0E2V4, A0A0E0E5S0, A0A0E0EG83, A0A0E0EQJ4, A0A0E0F0B9 -> Mixed, incl. PPPDE peptidase domain, and Lipase-like
A0A0E0CP98, A0A0E0DGR4, A0A0E0DIL8, A0A0E0DVL1, A0A0E0F0B9 -> PPPDE peptidase domain, and Lipase-like
A0A0E0CSD1, A0A0E0D601, A0A0E0DXA9, A0A0E0E2T0, A0A0E0EAG7, A0A0E0EHS1 -> Lipase-like, and Ysc84 actin-binding domain
